A KEGG organism pathway
Organism: Dickeya aquatica (Prokaryotes > Bacteria > Enterobacteria > Dickeya)
Genes are placed on KEGG's reference pathway by orthology. The organism may not use every step.

Reactions
- D-Fructose 6-phosphate <=> D-Mannose 6-phosphate. D-Mannose 6-phosphate <=> D-Fructose 6-phosphate (R00772, EC 5.3.1.8). Catalysed by mannose-6-phosphate isomerase: manA (DAQ1742_02191).
- D-Fructose => D-Fructose 6-phosphate. ATP + D-Fructose <=> ADP + D-Fructose 6-phosphate (R00760, EC 2.7.1.4). Catalysed by fructokinase: mak (DAQ1742_03258), scrK (DAQ1742_00442).
- D-Fructose 6-phosphate => D-Fructose 1,6-bisphosphate. ATP + D-Fructose 6-phosphate <=> ADP + D-Fructose 1,6-bisphosphate (R00756, EC 2.7.1.11). Catalysed by 6-phosphofructokinase 1: pfkA (DAQ1742_00166).
- D-Fructose 1,6-bisphosphate => D-Fructose 6-phosphate. D-Fructose 1,6-bisphosphate + H2O <=> D-Fructose 6-phosphate + Orthophosphate (R00762, EC 3.1.3.11). Catalysed by fructose-1,6-bisphosphatase II: glpX (DAQ1742_04304); fructose-1,6-bisphosphatase I: fbp (DAQ1742_03937).
- D-Fructose 1,6-bisphosphate <=> D-Glyceraldehyde 3-phosphate. D-Fructose 1,6-bisphosphate <=> Glycerone phosphate + D-Glyceraldehyde 3-phosphate (R01068, EC 4.1.2.13). Catalysed by fructose-bisphosphate aldolase, class II: fbaA (DAQ1742_03920).
- D-Glyceraldehyde 3-phosphate <=> Glycerone phosphate (R01015, EC 5.3.1.1). Catalysed by triosephosphate isomerase (TIM): tpiA (DAQ1742_04308).
- D-Fructose 1-phosphate <=> Glycerone phosphate + D-Glyceraldehyde (R02568, EC 4.1.2.13). Catalysed by fructose-bisphosphate aldolase, class II: fbaA.
- D-Fructose 1-phosphate => D-Fructose 1,6-bisphosphate. ATP + D-Fructose 1-phosphate <=> ADP + D-Fructose 1,6-bisphosphate (R13203, EC 2.7.1.56). Catalysed by 1-phosphofructokinase: fruK (DAQ1742_01996).
- D-Fructose => D-Fructose 1-phosphate. Protein N(pi)-phospho-L-histidine + D-Fructose <=> Protein histidine + D-Fructose 1-phosphate (R03232, EC 2.7.1.202). Catalysed by fructose PTS system EIIBC or EIIC component: fruA (DAQ1742_01997).
- L-Rhamnose <=> L-Rhamnulose (R02437, EC 5.3.1.14). Catalysed by L-rhamnose isomerase: rhaA (DAQ1742_00541).
- L-Rhamnulose => L-Rhamnulose 1-phosphate. ATP + L-Rhamnulose <=> ADP + L-Rhamnulose 1-phosphate (R03014, EC 2.7.1.5). Catalysed by rhamnulokinase: rhaB (DAQ1742_00542).
- L-Rhamnulose 1-phosphate => (S)-Lactaldehyde + Glycerone phosphate. L-Rhamnulose 1-phosphate <=> Glycerone phosphate + (S)-Lactaldehyde (R02263, EC 4.1.2.19). Catalysed by rhamnulose-1-phosphate aldolase: rhaD (DAQ1742_00540).
- D-Mannitol 1-phosphate <=> Mannitol. D-Mannitol 1-phosphate + H2O <=> Mannitol + Orthophosphate (R02167, EC 3.1.3.22). Catalysed by mannitol-1-/sugar-/sorbitol-6-phosphatase: yfbT (DAQ1742_01347).

Name of this pathway: Fructose and mannose metabolism - Dickeya aquatica
KEGG pathway daq00051
Class: Metabolism > Carbohydrate metabolism
